GDP-alpha-D-mannose biosynthesis in Naumovozyma dairenensis CBS 421

Class: Nucleotide-sugar biosynthesis. Proteins placed by automatic annotation (unreviewed entries).

Sub-pathway: alpha-D-mannose 1-phosphate from D-fructose 6-phosphate
Step 1 of 2: mannose-6-phosphate isomerase (EC 5.3.1.8). Genes: NDAI0H02110 (NDAI_0H02110, G0WF24)
  D-mannose 6-phosphate = D-fructose 6-phosphate [RHEA:12356]
Step 2 of 2: phosphomannomutase (EC 5.4.2.8). Genes: NDAI0G01700 (NDAI_0G01700, G0WDT5)
  alpha-D-mannose 1-phosphate = D-mannose 6-phosphate [RHEA:11140]

Sub-pathway: GDP-alpha-D-mannose from alpha-D-mannose 1-phosphate (GTP route)
Step 1 of 1: mannose-1-phosphate guanylyltransferase (EC 2.7.7.13). Genes: NDAI0D04440 (NDAI_0D04440, G0WAE7), NDAI0J02140 (NDAI_0J02140, G0WH28)
  alpha-D-mannose 1-phosphate + GTP + H(+) = GDP-alpha-D-mannose + diphosphate [RHEA:15229]
